alpha-linolenic acid (ALA) metabolism

Organism: Sus scrofa
Source: Reactome R-SSC-2046106; GO: alpha-linolenic acid metabolic process (GO:0036109)

Inferred computationally, by protein orthology, from the curated human pathway; names of forms and residue numbers follow that pathway's proteins.

PMID: 16828546, 8443237

Parent pathway: alpha-linolenic (omega3) and linoleic (omega6) acid metabolism

Steps in order:

Step 1: Activation of alpha-linolenic acid to alpha-linolenoyl-CoA
ALA [endoplasmic reticulum lumen] + ATP(4-) [endoplasmic reticulum membrane] + CoA-SH [endoplasmic reticulum lumen] => ALA-CoA [endoplasmic reticulum lumen] + PPi [endoplasmic reticulum membrane] + AMP [endoplasmic reticulum membrane]
Catalysed by: ACSL1 [endoplasmic reticulum membrane], long-chain fatty acid-CoA ligase activity (EC 6.2.1.3)
Where:
  ALA = alpha-linolenic acid
  CoA-SH = coenzyme A(4-)
  ALA-CoA = alpha-linolenoyl-CoA
  ACSL1 (as a complex) = complex of Mg2+, ACSL1
PMID: 7061494
Leads to: step 2

Step 2: Desaturation of alpha-linoleoyl-CoA to Stearidonoyl-CoA
O2 + ALA-CoA + 2 NADH => 2 H2O + 2 NAD + SDA-CoA
Takes place in: endoplasmic reticulum lumen
Catalysed by: FADS2 [endoplasmic reticulum membrane], acyl-CoA 6-desaturase activity (EC 1.14.19.3)
Where:
  SDA-CoA = (6Z,9Z,12Z,15Z)-octadecatetraenoyl-CoA
PMID: 1346092, 12562861, 19056654, 12713571, 11988075, 8386433
Leads to: step 3

Step 3: Elongation of stearidonoyl-CoA to eicosatetraenoyl-CoA
2 NADPH + SDA-CoA + Malonyl-CoA => CO2 + ETA-CoA + H2O + CoA-SH + 2 NADP+
Takes place in: endoplasmic reticulum lumen
Catalysed by: ELOVL1,2,3,5 [endoplasmic reticulum membrane], fatty acid elongase activity (EC 2.3.1.199)
Where:
  ETA-CoA = (8Z,11Z,14Z,17Z)-icosatetraenoyl-CoA
  ELOVL1,2,3,5 = any of ELOVL1, ELOVL2, ELOVL3, ELOVL5
PMID: 10899997, 12716664, 14636670
Leads to: step 4

Step 4: Desaturation of eicosatetraenoyl-CoA to eicosapentaenoyl-CoA
ETA-CoA + O2 + 2 NADH => EPA-CoA + 2 H2O + 2 NAD
Takes place in: endoplasmic reticulum lumen
Catalysed by: FADS1 [endoplasmic reticulum membrane], omega-6 fatty acid desaturase activity
Where:
  EPA-CoA = (5Z,8Z,11Z,14Z,17Z)-icosapentaenoyl-CoA
PMID: 8096621, 19422375, 10601301
Leads to: step 5

Step 5: Elongation of eicosapentaenoyl-CoA to docosapentaenoyl-CoA
EPA-CoA + 2 NADPH + Malonyl-CoA => CO2 + DPA-CoA + H2O + CoA-SH + 2 NADP+
Takes place in: endoplasmic reticulum lumen
Catalysed by: ELOVL5/ELOVL2 [endoplasmic reticulum membrane], fatty acid elongase activity (EC 2.3.1.199)
Where:
  DPA-CoA = (7Z,10Z,13Z,16Z,19Z)-docosapentaenoyl-CoA
  ELOVL5/ELOVL2 = any of ELOVL2, ELOVL5
PMID: 20655949, 12323090, 12323085, 8832760, 14636670
Leads to: step 6

Step 6: Elongation of docosapentaenoyl-CoA to tetracosapentaenoyl-CoA
DPA-CoA + 2 NADPH + Malonyl-CoA => CO2 + H2O + CoA-SH + 9Z,12Z,15Z,18Z,21Z-tetracosapentaenoyl-CoA (TPA-CoA) + 2 NADP+
Takes place in: endoplasmic reticulum lumen
Catalysed by: ELOVL2 [endoplasmic reticulum membrane], fatty acid elongase activity (EC 2.3.1.199)
Where:
  9Z,12Z,15Z,18Z,21Z-tetracosapentaenoyl-CoA (TPA-CoA) = (9Z,12Z,15Z,18Z,21Z)-tetracosapentaenoyl-CoA
PMID: 1834642, 14636670

Step 7: Translocation of tetracosahexaenoyl-CoA to peroxisomes
ATP(4-) [endoplasmic reticulum membrane] + THA-CoA [endoplasmic reticulum lumen] => PI [endoplasmic reticulum membrane] + ADP(3-) [endoplasmic reticulum membrane] + THA-CoA [peroxisomal matrix]
Catalysed by: ABCD1 [peroxisomal membrane], long-chain fatty acid transmembrane transporter activity (EC 7.6.2.4)
Where:
  THA-CoA = (6Z,9Z,12Z,15Z,18Z,21Z)-tetracosahexaenoyl-CoA
  PI = 1-phosphatidyl-1D-myo-inositol(1-)
PMID: 8656081, 11500517, 12324224, 12897190, 8663162
Leads to: step 8

Step 8: Oxidation of tetracosapentaenoyl-CoA to delta2-tetracosaheptaenoyl-CoA
O2 + THA-CoA => H2O2 + delta2-THA-CoA
Takes place in: peroxisomal matrix
Catalysed by: ACOX1 dimer, acyl-CoA oxidase activity (EC 1.3.3.6)
Where:
  delta2-THA-CoA = (2E,6Z,9Z,12Z,15Z,18Z,21Z)-tetracosaheptaenoyl-CoA
  ACOX1 dimer = complex of 2 ACOX1:FAD complex
  ACOX1:FAD complex = complex of ACOX1-2, FAD(3-)
PMID: 8656081, 11500517, 11734571

Step 9: Formation of DHA-CoA catalysed by 3-ketoacyl-CoA thiolase
1-3-oxo-THA-CoA + CoA-SH => DHA-CoA + Ac-CoA
Takes place in: peroxisomal matrix
Catalysed by: ACAA1, acetate CoA-transferase activity (EC 2.8.3.8)
Where:
  1-3-oxo-THA-CoA = (6Z,9Z,12Z,15Z,18Z,21Z)-3-oxotetracosahexaenoyl-CoA
  DHA-CoA = (4Z,7Z,10Z,13Z,16Z,19Z)-docosahexaenoyl-CoA
  Ac-CoA = acetyl-CoA(4-)
PMID: 8656081, 11734571
Leads to: step 10

Step 10: Conversion of DHA-CoA to docosahexaenoic acid (DHA)
H2O + DHA-CoA => Docosahexaenoic acid (DHA) + CoA-SH
Takes place in: peroxisomal matrix
Catalysed by: ACOT8, acetyl-CoA hydrolase activity (EC 3.1.2.1)
Where:
  Docosahexaenoic acid (DHA) = (4Z,7Z,10Z,13Z,16Z,19Z)-docosahexaenoate
PMID: 12897190, 18538142

Participating genes (11): ABCD1, ACAA1, ACOT8, ACOX1, ACSL1, ELOVL1, ELOVL2, ELOVL3, ELOVL5, FADS1, FADS2